AMP biosynthesis via de novo pathway in Labedaea rhizosphaerae

Class: Purine metabolism. Proteins placed by automatic annotation (unreviewed entries).

Sub-pathway: AMP from IMP
Step 1 of 2: adenylosuccinate synthase (EC 6.3.4.4). Genes: purA (EV186_1011336, A0A4R6SLM7)
  IMP + L-aspartate + GTP = N(6)-(1,2-dicarboxyethyl)-AMP + GDP + phosphate + 2 H(+) [RHEA:15753]
Step 2 of 2: adenylosuccinate lyase (EC 4.3.2.2). Genes: EV186_1011355 (A0A4V6PVY0)
  (2S)-2-[5-amino-1-(5-phospho-beta-D-ribosyl)imidazole-4-carboxamido]succinate = 5-amino-1-(5-phospho-beta-D-ribosyl)imidazole-4-carboxamide + fumarate [RHEA:23920]
  N(6)-(1,2-dicarboxyethyl)-AMP = fumarate + AMP [RHEA:16853]
